FAD biosynthesis in Naumannella cuiyingiana

Class: Cofactor biosynthesis. Proteins placed by automatic annotation (unreviewed entries).

Sub-pathway: FAD from FMN
Step 1 of 1: FAD synthase (EC 2.7.7.2); riboflavin kinase (EC 2.7.1.26). Genes: GGQ54_002804 (A0A7Z0IM09)
  FMN + ATP + H(+) = FAD + diphosphate [RHEA:17237]
  riboflavin + ATP = FMN + ADP + H(+) [RHEA:14357]
